maker-scaffold5060-snap-gene-0.32 targets
Eragrostis tef, PlantRegMap

Method: promoter scan with the factor's binding motif, no further support

Genes with the motif in their promoter (212):
augustus_masked-C8464397-abinit-gene-0.0, augustus_masked-C8472337-abinit-gene-0.1, augustus_masked-scaffold12-abinit-gene-0.15, augustus_masked-scaffold1302-abinit-gene-3.4, augustus_masked-scaffold1522-abinit-gene-0.7, augustus_masked-scaffold1629-abinit-gene-1.11, augustus_masked-scaffold18425-abinit-gene-0.1, augustus_masked-scaffold1859-abinit-gene-1.4, augustus_masked-scaffold1996-abinit-gene-0.11, augustus_masked-scaffold22052-abinit-gene-0.0, augustus_masked-scaffold2815-abinit-gene-0.6, augustus_masked-scaffold3028-abinit-gene-0.6, augustus_masked-scaffold3349-abinit-gene-0.8, augustus_masked-scaffold375-abinit-gene-0.3, augustus_masked-scaffold3794-abinit-gene-0.1, augustus_masked-scaffold3896-abinit-gene-0.6, augustus_masked-scaffold4733-abinit-gene-0.7, augustus_masked-scaffold6558-abinit-gene-0.5, augustus_masked-scaffold6657-abinit-gene-0.11, augustus_masked-scaffold7069-abinit-gene-2.1, augustus_masked-scaffold7619-abinit-gene-0.6, augustus_masked-scaffold7686-abinit-gene-1.1, augustus_masked-scaffold993-abinit-gene-0.5, maker-scaffold10236-augustus-gene-0.38, maker-scaffold10362-snap-gene-0.15,
maker-scaffold10422-augustus-gene-0.26, maker-scaffold1056-snap-gene-0.47, maker-scaffold1057-snap-gene-1.46, maker-scaffold1057-snap-gene-1.49, maker-scaffold1057-snap-gene-3.16, maker-scaffold10663-snap-gene-0.32, maker-scaffold10783-augustus-gene-0.22, maker-scaffold10783-snap-gene-0.31, maker-scaffold1091-augustus-gene-0.42, maker-scaffold11060-augustus-gene-0.31, maker-scaffold112-snap-gene-0.29, maker-scaffold1138-snap-gene-0.37, maker-scaffold11388-augustus-gene-0.22, maker-scaffold12053-augustus-gene-0.20, maker-scaffold12244-augustus-gene-0.13, maker-scaffold1278-snap-gene-0.45, maker-scaffold1279-augustus-gene-0.19, maker-scaffold13194-snap-gene-0.36, maker-scaffold1346-snap-gene-3.53, maker-scaffold1383-augustus-gene-0.27, maker-scaffold1400-augustus-gene-0.38, maker-scaffold1400-augustus-gene-1.13, maker-scaffold1433-augustus-gene-3.28, maker-scaffold1433-augustus-gene-3.32, maker-scaffold14489-augustus-gene-0.26,
maker-scaffold1497-augustus-gene-0.25, maker-scaffold1536-snap-gene-2.53, maker-scaffold15373-snap-gene-0.2, maker-scaffold1543-augustus-gene-0.33, maker-scaffold16000-augustus-gene-0.20, maker-scaffold16214-snap-gene-0.12, maker-scaffold1671-augustus-gene-1.35, maker-scaffold1732-augustus-gene-0.40, maker-scaffold1740-augustus-gene-0.31, maker-scaffold1749-snap-gene-0.28, maker-scaffold1758-snap-gene-4.27, maker-scaffold180-augustus-gene-0.27, maker-scaffold181-snap-gene-3.39, maker-scaffold18575-augustus-gene-0.8, maker-scaffold1906-snap-gene-4.26, maker-scaffold19124-snap-gene-0.6, maker-scaffold20-augustus-gene-2.31, maker-scaffold2003-snap-gene-2.39, maker-scaffold202-augustus-gene-1.32, maker-scaffold2046-snap-gene-1.53, maker-scaffold2059-augustus-gene-0.31, maker-scaffold2112-snap-gene-0.37, maker-scaffold214-augustus-gene-2.53, maker-scaffold2165-snap-gene-1.38, maker-scaffold225-augustus-gene-0.41,
maker-scaffold226-snap-gene-0.41, maker-scaffold2283-augustus-gene-0.27, maker-scaffold2326-augustus-gene-1.47, maker-scaffold2391-augustus-gene-0.28, maker-scaffold2397-snap-gene-3.28, maker-scaffold2462-augustus-gene-0.28, maker-scaffold2522-snap-gene-1.19, maker-scaffold2533-snap-gene-1.48, maker-scaffold2536-augustus-gene-0.42, maker-scaffold2544-snap-gene-0.19, maker-scaffold2558-snap-gene-0.26, maker-scaffold2561-snap-gene-0.37, maker-scaffold2571-augustus-gene-0.27, maker-scaffold2655-snap-gene-0.37, maker-scaffold2662-augustus-gene-3.13, maker-scaffold3127-snap-gene-0.49, maker-scaffold346-snap-gene-0.30, maker-scaffold3496-snap-gene-1.28, maker-scaffold3524-augustus-gene-3.27, maker-scaffold3537-snap-gene-0.21, maker-scaffold3542-augustus-gene-0.18, maker-scaffold3578-augustus-gene-1.27, maker-scaffold3600-augustus-gene-0.8, maker-scaffold3682-augustus-gene-1.31, maker-scaffold376-augustus-gene-1.29,
maker-scaffold3763-snap-gene-0.24, maker-scaffold3785-augustus-gene-0.39, maker-scaffold3814-snap-gene-0.26, maker-scaffold3838-augustus-gene-1.29, maker-scaffold3949-snap-gene-0.28, maker-scaffold4186-snap-gene-0.45, maker-scaffold4314-augustus-gene-0.31, maker-scaffold4399-snap-gene-0.36, maker-scaffold4426-augustus-gene-0.21, maker-scaffold446-augustus-gene-0.31, maker-scaffold4465-augustus-gene-0.28, maker-scaffold4485-augustus-gene-0.16, maker-scaffold451-snap-gene-0.43, maker-scaffold4577-augustus-gene-0.12, maker-scaffold4647-snap-gene-1.46, maker-scaffold467-augustus-gene-1.25, maker-scaffold4671-snap-gene-1.49, maker-scaffold4795-snap-gene-0.36, maker-scaffold4820-augustus-gene-0.4, maker-scaffold4856-augustus-gene-0.39, maker-scaffold4924-augustus-gene-1.34, maker-scaffold4989-snap-gene-0.44, maker-scaffold4992-snap-gene-0.40, maker-scaffold5014-augustus-gene-0.34, maker-scaffold5051-augustus-gene-0.33,
maker-scaffold5060-snap-gene-0.35, maker-scaffold5147-snap-gene-0.42, maker-scaffold53-augustus-gene-1.17, maker-scaffold5353-snap-gene-0.34, maker-scaffold5383-augustus-gene-0.36, maker-scaffold5445-snap-gene-0.35, maker-scaffold5482-augustus-gene-0.38, maker-scaffold55-augustus-gene-1.35, maker-scaffold550-snap-gene-0.27, maker-scaffold5522-augustus-gene-0.32, maker-scaffold5535-snap-gene-1.36, maker-scaffold5681-snap-gene-0.39, maker-scaffold5733-augustus-gene-0.23, maker-scaffold5814-snap-gene-1.17, maker-scaffold5841-snap-gene-2.44, maker-scaffold5853-snap-gene-0.18, maker-scaffold599-augustus-gene-1.37, maker-scaffold600-snap-gene-0.34, maker-scaffold6040-augustus-gene-0.29, maker-scaffold624-augustus-gene-0.42, maker-scaffold6281-augustus-gene-0.37, maker-scaffold6383-augustus-gene-0.32, maker-scaffold6571-snap-gene-1.24, maker-scaffold6824-snap-gene-0.38, maker-scaffold6860-snap-gene-0.29,
maker-scaffold7004-augustus-gene-0.5, maker-scaffold7030-augustus-gene-0.34, maker-scaffold7069-snap-gene-0.33, maker-scaffold7085-snap-gene-0.55, maker-scaffold7148-augustus-gene-0.25, maker-scaffold7192-snap-gene-0.41, maker-scaffold7359-snap-gene-0.9, maker-scaffold7474-snap-gene-0.11, maker-scaffold75-snap-gene-0.31, maker-scaffold7823-snap-gene-1.18, maker-scaffold783-snap-gene-2.30, maker-scaffold7922-snap-gene-0.51, maker-scaffold7931-snap-gene-2.19, maker-scaffold8-augustus-gene-0.51, maker-scaffold800-augustus-gene-1.20, maker-scaffold803-snap-gene-1.72, maker-scaffold8077-snap-gene-0.35, maker-scaffold8561-snap-gene-0.20, maker-scaffold868-snap-gene-0.34, maker-scaffold8710-augustus-gene-0.3, maker-scaffold8753-augustus-gene-0.28, maker-scaffold905-snap-gene-0.40, maker-scaffold914-augustus-gene-1.45, maker-scaffold9223-snap-gene-0.25, maker-scaffold9319-snap-gene-0.42,
maker-scaffold9320-snap-gene-0.37, maker-scaffold954-snap-gene-0.49, maker-scaffold9684-augustus-gene-0.9, snap_masked-C8552827-abinit-gene-0.0, snap_masked-scaffold1173-abinit-gene-0.15, snap_masked-scaffold12892-abinit-gene-0.16, snap_masked-scaffold13106-abinit-gene-0.0, snap_masked-scaffold16127-abinit-gene-0.1, snap_masked-scaffold171-abinit-gene-1.25, snap_masked-scaffold1744-abinit-gene-0.20, snap_masked-scaffold21-abinit-gene-3.49, snap_masked-scaffold2154-abinit-gene-1.13, snap_masked-scaffold2443-abinit-gene-3.38, snap_masked-scaffold2540-abinit-gene-1.7, snap_masked-scaffold2585-abinit-gene-0.17, snap_masked-scaffold2613-abinit-gene-0.8, snap_masked-scaffold2876-abinit-gene-0.9, snap_masked-scaffold3223-abinit-gene-1.25, snap_masked-scaffold3399-abinit-gene-0.12, snap_masked-scaffold3717-abinit-gene-0.9, snap_masked-scaffold3774-abinit-gene-1.32, snap_masked-scaffold4696-abinit-gene-2.15, snap_masked-scaffold4768-abinit-gene-0.9, snap_masked-scaffold5257-abinit-gene-0.17, snap_masked-scaffold535-abinit-gene-0.29,
snap_masked-scaffold5513-abinit-gene-1.15, snap_masked-scaffold5669-abinit-gene-0.12, snap_masked-scaffold6672-abinit-gene-0.10, snap_masked-scaffold7205-abinit-gene-1.14, snap_masked-scaffold722-abinit-gene-1.12, snap_masked-scaffold735-abinit-gene-0.16, snap_masked-scaffold7370-abinit-gene-0.8, snap_masked-scaffold7779-abinit-gene-0.6, snap_masked-scaffold8096-abinit-gene-0.21, snap_masked-scaffold8940-abinit-gene-0.6, snap_masked-scaffold9304-abinit-gene-0.2, snap_masked-scaffold9768-abinit-gene-0.17
